Clusters of the STRING functional association network
Organism: Oryzias latipes

Mixed, incl. OKL38 family, and STAC1/2/3: LOC101165479, frmpd3, osgin2, LOC101161933, srgap1, stac
Growth arrest and DNA damage-inducible protein GADD45, and Cysteine/serine-rich nuclear protein family: LOC101164996, gadd45a, LOC101165098, LOC101168823, LOC101174118, LOC101163042, GADD45B, map3k4, LOC101173151, LOC101155619, LOC101160265
Growth arrest and DNA damage-inducible protein GADD45: LOC101174118, LOC101163042, GADD45B, map3k4, LOC101155619
Cysteine/serine-rich nuclear protein family, and Smoothelin: LOC101164996, LOC101165098, LOC101168823, LOC101173151, LOC101160265
HDR through Single Strand Annealing (SSA), and DNA recombination and repair protein Rad51-like, C-terminal: exo1, meiob, RPA1, rad9a, brca1, rpa1, rmi2, rmi1, rad1, mre11, mcph1, dna2, rad52, atr, recql5, topbp1, top3a, rpa2, fancm, rad51d, bard1, top3b, rad17, rad51, H2MVD7_ORYLA, Rad51c, Atm, blm, ENSORLP00000027619, slf1, brip1, recql4, mdc1, ENSORLP00000032044, tp53bp1, tdrd3, rhno1, dmc1, rad50, rpa3, hus1, brca2, fbh1, LOC101154936, Rbbp8, ENSORLP00000044710, rad9b, xrcc2
Mixed, incl. VWF/SSPO/Zonadhesin-like, cysteine-rich domain, and Transport of virus: H2L393_ORYLA, H2L4P7_ORYLA, LOC101165639, LOC101162908, LOC101156610, LOC101156852, H2LGU8_ORYLA, LOC101160595, LOC101165148, LOC101157880, LOC100049333, LOC110017553, LOC101171232, LOC105357844, LOC105355972, LOC105357720, ENSORLP00000027644, LOC101161642, LOC105356000, LOC101171344, LOC144990074, LOC105356345, ENSORLP00000031112, LOC101155195, LOC101167096, ENSORLP00000032906, gprin1, kiz, glcci1a, LOC101156967, LOC101157306, LOC105356987, LOC105356031, ENSORLP00000036529, LOC101169927, LOC101160625, LOC101155176, ENSORLP00000039027, ENSORLP00000040846, LOC101172681, ENSORLP00000043490, luzp1, LOC101164538, ENSORLP00000044779, LOC101171720, LOC101160091
Mixed, incl. VWF/SSPO/Zonadhesin-like, cysteine-rich domain, and CRACD-like: H2L4P7_ORYLA, LOC101162908, LOC101156610, LOC101156852, H2LGU8_ORYLA, LOC101160595, LOC100049333, LOC110017553, LOC101171232, LOC105357844, LOC105355972, LOC105357720, LOC105356000, LOC101171344, LOC144990074, LOC105356345, LOC101155195, gprin1, kiz, LOC101157306, LOC105356031, LOC101169927, LOC101160625, LOC101155176, ENSORLP00000039027, LOC101172681, ENSORLP00000043490, ENSORLP00000044779, LOC101171720
Homologous DNA Pairing and Strand Exchange, and Mismatch repair (MMR) directed by MSH2:MSH3 (MutSbeta): exo1, meiob, RPA1, brca1, rpa1, rmi2, rmi1, mre11, dna2, rad52, atr, recql5, top3a, rpa2, fancm, rad51d, bard1, top3b, rad51, H2MVD7_ORYLA, Rad51c, Atm, blm, ENSORLP00000027619, slf1, brip1, recql4, ENSORLP00000032044, tdrd3, dmc1, rad50, rpa3, brca2, fbh1, LOC101154936, Rbbp8, ENSORLP00000044710, xrcc2
Mixed, incl. VWF/SSPO/Zonadhesin-like, cysteine-rich domain, and CRACD-like: H2L4P7_ORYLA, LOC101162908, LOC101156610, LOC101156852, H2LGU8_ORYLA, LOC100049333, LOC110017553, LOC101171232, LOC105357844, LOC105355972, LOC105357720, LOC105356000, LOC144990074, LOC101155195, gprin1, kiz, LOC101157306, LOC101169927, LOC101160625, LOC101155176, ENSORLP00000043490, LOC101171720
Mixed, incl. VWF/SSPO/Zonadhesin-like, cysteine-rich domain, and CRACD-like: LOC101162908, LOC101156610, LOC101156852, H2LGU8_ORYLA, LOC110017553, LOC101171232, LOC105357844, LOC105355972, LOC101155195, LOC101157306, LOC101169927, LOC101155176, ENSORLP00000043490, LOC101171720
Mixed, incl. Nck-associated protein 5-like, and VWF/SSPO/Zonadhesin-like, cysteine-rich domain: LOC101162908, LOC101156610, LOC101156852, H2LGU8_ORYLA, LOC110017553, LOC101171232, LOC101169927, LOC101171720
CRACD-like, and VWF/SSPO/Zonadhesin-like, cysteine-rich domain: LOC105357844, LOC105355972, LOC101155195, LOC101157306, LOC101155176, ENSORLP00000043490
Homologous DNA Pairing and Strand Exchange, and DNA replication factor A complex: exo1, RPA1, brca1, rpa1, rmi2, rmi1, mre11, dna2, rad52, atr, top3a, rpa2, fancm, rad51d, bard1, top3b, rad51, H2MVD7_ORYLA, Rad51c, Atm, blm, ENSORLP00000027619, slf1, brip1, recql4, ENSORLP00000032044, tdrd3, dmc1, rad50, rpa3, brca2, Rbbp8, xrcc2
Mixed, incl. A-kinase anchor protein 12, and G protein-regulated inducer of neurite outgrowth C-terminus: LOC105357720, LOC105356000, LOC144990074, gprin1, kiz, LOC101160625
Homologous DNA Pairing and Strand Exchange, and MutSalpha complex binding: exo1, brca1, mre11, dna2, atr, rad51d, bard1, rad51, H2MVD7_ORYLA, Rad51c, Atm, ENSORLP00000027619, slf1, brip1, recql4, dmc1, rad50, brca2, Rbbp8, xrcc2
Presynaptic phase of homologous DNA pairing and strand exchange, and MutSalpha complex binding: exo1, brca1, mre11, dna2, atr, bard1, Atm, ENSORLP00000027619, slf1, brip1, recql4, rad50, Rbbp8
Mixed, incl. Transport of virus, and FAM217 family: H2L393_ORYLA, LOC101165639, LOC101165148, LOC101157880, ENSORLP00000027644, LOC101161642, ENSORLP00000031112, LOC101167096, ENSORLP00000032906, glcci1a, LOC101156967, LOC105356987, ENSORLP00000036529, ENSORLP00000040846, luzp1, LOC101164538, LOC101160091
Mixed, incl. FAM217 family, and Domain of unknown function (DUF4596): LOC101165639, LOC101157880, LOC101167096, ENSORLP00000032906, LOC101156967, luzp1
Mixed, incl. Actin modification, and Nuclear factor interleukin-3-regulated protein-like: LOC101161642, ENSORLP00000031112, LOC105356987, ENSORLP00000036529, ENSORLP00000040846, LOC101164538
Mre11 complex, and Replicative senescence: mre11, atr, Atm, slf1, rad50
Mixed, incl. B-box zinc finger, and T cell costimulation: zfat, H2LN51_ORYLA, LOC101175016, LOC110013322, LOC101154908, LOC101172809, H2MWT7_ORYLA, LOC111947867, LOC101164156, mis18bp1, ENSORLP00000028691, LOC111948313, usf3, ENSORLP00000030621, LOC101166450, ENSORLP00000033332, LOC101161575, ENSORLP00000034778, LOC101163947, LOC105353539, ENSORLP00000036606, ARHGAP9, LOC101171839, ENSORLP00000038701, ENSORLP00000038869, LOC144988450
Mixed, incl. B-box zinc finger, and HSR domain: zfat, H2LN51_ORYLA, LOC101175016, LOC110013322, LOC101154908, LOC111947867, LOC101164156, mis18bp1, ENSORLP00000028691, LOC111948313, usf3, ENSORLP00000030621, LOC101166450, LOC101161575, LOC101163947, ENSORLP00000036606, ARHGAP9, LOC101171839, ENSORLP00000038701, ENSORLP00000038869
Mixed, incl. Protein of unknown function DUF4553, and RmlC-like cupin domain superfamily: zfat, H2LN51_ORYLA, LOC110013322, LOC101154908, mis18bp1, LOC111948313, usf3, LOC101166450, LOC101161575, ARHGAP9
Mixed, incl. Protein of unknown function DUF4553, and RmlC-like cupin domain superfamily: zfat, LOC101154908, LOC111948313, usf3, LOC101161575
Mixed, incl. HSR domain, and Secretory granule maturation: LOC101175016, LOC101164156, ENSORLP00000028691, ENSORLP00000036606, LOC101171839, ENSORLP00000038701, ENSORLP00000038869
TMEPAI family, and T cell costimulation: LOC101172809, H2MWT7_ORYLA, ENSORLP00000033332, ENSORLP00000034778, LOC144988450
Ion transport by P-type ATPases, and Osmolarity-sensing cation channel activity: tmem165, atp1b4, H2LIK4_ORYLA, atp1b3, LOC101159740, atp10b, LOC101174956, sult1a4, adprh, shbg, LOC101162228, LOC101162767, LOC101161069, LOC101173935, LOC101164671, H2M9H9_ORYLA, LOC101172542, LOC101174240, LOC101159722, LOC101160819, atp10d, LOC100049445, LOC101164988, H2N327_ORYLA, LOC101166445, ENSORLP00000028908, atp11c, LOC101155062, LOC101156309, LOC101164636, ENSORLP00000031586, LOC101163742, ATP11A, ENSORLP00000034650, LOC101173614, atp13a1, atp2b1, atp11a, LOC101159291, atp1b2, ENSORLP00000039428, atp8a2, LOC101172706, pln, tmem63c, LOC101166353, atp2c1, ENSORLP00000044691, LOC101156655, LOC101171864, atp8a1, ENSORLP00000045771
Ion transport by P-type ATPases, and Osmolarity-sensing cation channel activity: atp1b4, H2LIK4_ORYLA, atp1b3, LOC101159740, atp10b, shbg, LOC101162228, LOC101162767, LOC101164671, H2M9H9_ORYLA, LOC101172542, LOC101174240, LOC101159722, LOC101160819, atp10d, LOC100049445, LOC101164988, H2N327_ORYLA, LOC101166445, ENSORLP00000028908, atp11c, LOC101156309, LOC101164636, ENSORLP00000031586, LOC101163742, ATP11A, ENSORLP00000034650, LOC101173614, atp13a1, atp2b1, atp11a, LOC101159291, atp1b2, ENSORLP00000039428, atp8a2, LOC101172706, pln, tmem63c, LOC101166353, atp2c1, ENSORLP00000044691, atp8a1, ENSORLP00000045771
Ion transport by P-type ATPases, and CDC50/LEM3 family: atp1b4, H2LIK4_ORYLA, atp1b3, LOC101159740, atp10b, shbg, LOC101162228, LOC101162767, LOC101164671, H2M9H9_ORYLA, LOC101172542, LOC101174240, LOC101159722, LOC101160819, atp10d, LOC100049445, LOC101164988, LOC101166445, atp11c, LOC101156309, LOC101164636, LOC101163742, ATP11A, ENSORLP00000034650, LOC101173614, atp13a1, atp2b1, atp11a, LOC101159291, atp1b2, ENSORLP00000039428, atp8a2, LOC101172706, pln, tmem63c, LOC101166353, atp2c1, atp8a1
Ion transport by P-type ATPases: atp1b4, H2LIK4_ORYLA, atp1b3, atp10b, shbg, LOC101162228, LOC101162767, H2M9H9_ORYLA, LOC101172542, LOC101159722, LOC101160819, atp10d, LOC100049445, LOC101164988, LOC101166445, atp11c, LOC101156309, LOC101164636, LOC101163742, ATP11A, ENSORLP00000034650, LOC101173614, atp2b1, atp11a, LOC101159291, atp1b2, ENSORLP00000039428, atp8a2, LOC101172706, pln, LOC101166353, atp2c1, atp8a1
Cellular sodium ion homeostasis, and P-type calcium transporter activity: atp1b4, atp1b3, LOC101162228, LOC101159722, LOC101160819, LOC100049445, LOC101156309, LOC101164636, LOC101163742, ENSORLP00000034650, LOC101173614, atp2b1, LOC101159291, atp1b2, ENSORLP00000039428, LOC101172706, pln, LOC101166353, atp2c1
Sodium / potassium ATPase beta chain, and P-type ATPase subfamily IIC, subunit alpha: atp1b3, LOC101162228, LOC101156309, LOC101164636, LOC101159291, atp1b2, LOC101166353
P-type ATPase, subfamily IIB, and Regulation of cardiac muscle contraction by calcium ion signaling: LOC101160819, LOC101163742, LOC101173614, atp2b1, pln
Flippase activity: atp10b, shbg, LOC101162767, LOC101172542, atp10d, LOC101166445, atp11c, ATP11A, atp11a, atp8a2, atp8a1
Aminophospholipid flippase activity, and Phosphatidylethanolamine flippase activity: LOC101172542, LOC101166445, atp11c, atp11a, atp8a2, atp8a1
Osmolarity-sensing cation channel activity, and ATPase-coupled intramembrane lipid transporter activity: H2N327_ORYLA, ENSORLP00000028908, ENSORLP00000031586, ENSORLP00000044691, ENSORLP00000045771
Mixed, incl. P-type ATPase, subfamily IIA, SERCA-type, and Aryl sulfotransferase activity: LOC101174956, sult1a4, adprh, LOC101161069, LOC101155062, LOC101171864
Mixed, incl. Cation/H+ exchanger, and P-type ATPase subfamily IIC, subunit alpha: LOC101164827, LOC101170425, tesc, slc9a6, LOC101166845, LOC101161996, H2LCB7_ORYLA, clstn1, LOC101155536, LOC101159279, LOC101165904, slc9a3, slc9a8, LOC101164163, tmem121, LOC101173750, slc9a7, mknk1, LOC101175383, LOC101173205, LOC101156110, SLC9A9, mknk2, chp1, LOC101159603, LOC101168472, ENSORLP00000038799, slc9a5, LOC101160845, LOC101155059
Cation/H+ exchanger, and P-type ATPase subfamily IIC, subunit alpha: LOC101164827, LOC101170425, tesc, slc9a6, LOC101166845, LOC101161996, H2LCB7_ORYLA, LOC101155536, LOC101159279, slc9a3, slc9a8, LOC101164163, tmem121, LOC101173750, slc9a7, LOC101175383, LOC101156110, SLC9A9, chp1, LOC101159603, LOC101168472, ENSORLP00000038799, slc9a5, LOC101160845, LOC101155059
Na+/H+ exchanger, and P-type ATPase subfamily IIC, subunit alpha: LOC101164827, LOC101170425, tesc, slc9a6, LOC101166845, LOC101161996, LOC101159279, slc9a3, slc9a8, LOC101164163, tmem121, LOC101173750, slc9a7, LOC101156110, SLC9A9, chp1, LOC101159603, LOC101168472, slc9a5, LOC101160845
